Biotin biosynthesis in Hydrocarboniphaga daqingensis

Class: Cofactor biosynthesis. Proteins placed by automatic annotation (unreviewed entries).

Sub-pathway: 7,8-diaminononanoate from 8-amino-7-oxononanoate (SAM route)
Step 1 of 1: adenosylmethionine--8-amino-7-oxononanoate transaminase (EC 2.6.1.62). Genes: bioA (SAMN04488068_2686, A0A1M5QME2)
  (8S)-8-amino-7-oxononanoate + S-adenosyl-L-methionine = S-adenosyl-4-methylsulfanyl-2-oxobutanoate + (7R,8S)-7,8-diammoniononanoate [RHEA:16861]

Sub-pathway: biotin from 7,8-diaminononanoate
Step 1 of 2: dethiobiotin synthase (EC 6.3.3.3). Genes: bioD (SAMN04488068_1711, A0A1M5N9J0)
  (7R,8S)-7,8-diammoniononanoate + CO2 + ATP = (4R,5S)-dethiobiotin + ADP + phosphate + 3 H(+) [RHEA:15805]
Step 2 of 2: biotin synthase (EC 2.8.1.6). Genes: bioB (SAMN04488068_1709, A0A1M5N9J3)
  (4R,5S)-dethiobiotin + (sulfur carrier)-SH + 2 reduced [2Fe-2S]-[ferredoxin] + 2 S-adenosyl-L-methionine = (sulfur carrier)-H + biotin + 2 5'-deoxyadenosine + 2 L-methionine + 2 oxidized [2Fe-2S]-[ferredoxin] [RHEA:22060]

Not placed at a step:
Member: 8-amino-7-oxononanoate synthase (EC 2.3.1.47). Genes: bioF (SAMN04488068_1710, A0A1M5NAF8)
  6-carboxyhexanoyl-[ACP] + L-alanine + H(+) = (8S)-8-amino-7-oxononanoate + holo-[ACP] + CO2 [RHEA:42288]
